A KEGG organism pathway
Organism: Phaenicophaeus curvirostris (chestnut-breasted malkoha) (Eukaryotes > Animals > Birds > other Neoaves)
Genes are placed on KEGG's reference pathway by orthology. The organism may not use every step.
Only part of this genome's gene assignments is listed here.

Reaction sequence 1:
1. Acetyl-[acyl-carrier protein] + Malonyl-[acyl-carrier protein] => Acetoacetyl-[acp]. Acetyl-[acyl-carrier protein] + Malonyl-[acyl-carrier protein] <=> Acetoacetyl-[acp] + CO2 + Acyl-carrier protein (R04355, EC 2.3.1.179, 2.3.1.85). Catalysed by fatty acid synthase, animal type: FASN (138728996); 3-oxoacyl-[acyl-carrier-protein] synthase II: OXSM (138722194).
2. Acetoacetyl-[acp] <=> (3R)-3-Hydroxybutanoyl-[acyl-carrier protein]. (3R)-3-Hydroxybutanoyl-[acyl-carrier protein] + NADP+ <=> Acetoacetyl-[acp] + NADPH + H+ (R04533, EC 2.3.1.85). Catalysed by fatty acid synthase, animal type: FASN.
3. (3R)-3-Hydroxybutanoyl-[acyl-carrier protein] <=> But-2-enoyl-[acyl-carrier protein]. (3R)-3-Hydroxybutanoyl-[acyl-carrier protein] <=> But-2-enoyl-[acyl-carrier protein] + H2O (R04428, EC 2.3.1.85, 4.2.1.-). Catalysed by fatty acid synthase, animal type: FASN; 3-hydroxyacyl-thioester dehydratase, animal type: HTD2 (138725290).
4. But-2-enoyl-[acyl-carrier protein] <=> Butyryl-[acp]. Butyryl-[acp] + NADP+ <=> But-2-enoyl-[acyl-carrier protein] + NADPH + H+ (R04430, EC 2.3.1.85, 1.3.1.-). Catalysed by fatty acid synthase, animal type: FASN; mitochondrial enoyl-[acyl-carrier protein] reductase / trans-2-enoyl-CoA reductase: MECR (138730274).
5. Butyryl-[acp] + Malonyl-[acyl-carrier protein] => 3-Oxohexanoyl-[acp]. Butyryl-[acp] + Malonyl-[acyl-carrier protein] <=> 3-Oxohexanoyl-[acp] + CO2 + Acyl-carrier protein (R04952, EC 2.3.1.179, 2.3.1.85). Catalysed by fatty acid synthase, animal type: FASN; 3-oxoacyl-[acyl-carrier-protein] synthase II: OXSM.
6. 3-Oxohexanoyl-[acp] <=> (3R)-3-Hydroxyhexanoyl-[acyl-carrier protein]. (3R)-3-Hydroxyhexanoyl-[acyl-carrier protein] + NADP+ <=> 3-Oxohexanoyl-[acp] + NADPH + H+ (R04953, EC 2.3.1.85). Catalysed by fatty acid synthase, animal type: FASN.
7. (3R)-3-Hydroxyhexanoyl-[acyl-carrier protein] <=> trans-Hex-2-enoyl-[acp]. (3R)-3-Hydroxyhexanoyl-[acyl-carrier protein] <=> trans-Hex-2-enoyl-[acp] + H2O (R04954, EC 2.3.1.85, 4.2.1.-). Catalysed by fatty acid synthase, animal type: FASN; 3-hydroxyacyl-thioester dehydratase, animal type: HTD2.
8. trans-Hex-2-enoyl-[acp] <=> Hexanoyl-[acp]. Hexanoyl-[acp] + NADP+ <=> trans-Hex-2-enoyl-[acp] + NADPH + H+ (R04956, EC 2.3.1.85, 1.3.1.-). Catalysed by fatty acid synthase, animal type: FASN; mitochondrial enoyl-[acyl-carrier protein] reductase / trans-2-enoyl-CoA reductase: MECR.
9. Hexanoyl-[acp] + Malonyl-[acyl-carrier protein] => 3-Oxooctanoyl-[acp]. Hexanoyl-[acp] + Malonyl-[acyl-carrier protein] <=> 3-Oxooctanoyl-[acp] + CO2 + Acyl-carrier protein (R04957, EC 2.3.1.179, 2.3.1.85). Catalysed by fatty acid synthase, animal type: FASN; 3-oxoacyl-[acyl-carrier-protein] synthase II: OXSM.
10. 3-Oxooctanoyl-[acp] <=> (3R)-3-Hydroxyoctanoyl-[acyl-carrier protein]. (3R)-3-Hydroxyoctanoyl-[acyl-carrier protein] + NADP+ <=> 3-Oxooctanoyl-[acp] + NADPH + H+ (R04536, EC 2.3.1.85). Catalysed by fatty acid synthase, animal type: FASN.
11. (3R)-3-Hydroxyoctanoyl-[acyl-carrier protein] <=> trans-Oct-2-enoyl-[acp]. (3R)-3-Hydroxyoctanoyl-[acyl-carrier protein] <=> trans-Oct-2-enoyl-[acp] + H2O (R04537, EC 2.3.1.85, 4.2.1.-). Catalysed by fatty acid synthase, animal type: FASN; 3-hydroxyacyl-thioester dehydratase, animal type: HTD2.
12. trans-Oct-2-enoyl-[acp] <=> Octanoyl-[acp]. Octanoyl-[acp] + NADP+ <=> trans-Oct-2-enoyl-[acp] + NADPH + H+ (R04959, EC 2.3.1.85, 1.3.1.-). Catalysed by fatty acid synthase, animal type: FASN; mitochondrial enoyl-[acyl-carrier protein] reductase / trans-2-enoyl-CoA reductase: MECR.
13. Octanoyl-[acp] + Malonyl-[acyl-carrier protein] => 3-Oxodecanoyl-[acp]. Octanoyl-[acp] + Malonyl-[acyl-carrier protein] <=> 3-Oxodecanoyl-[acp] + CO2 + Acyl-carrier protein (R04960, EC 2.3.1.179, 2.3.1.85). Catalysed by fatty acid synthase, animal type: FASN; 3-oxoacyl-[acyl-carrier-protein] synthase II: OXSM.
14. 3-Oxodecanoyl-[acp] <=> (3R)-3-Hydroxydecanoyl-[acyl-carrier protein]. (3R)-3-Hydroxydecanoyl-[acyl-carrier protein] + NADP+ <=> 3-Oxodecanoyl-[acp] + NADPH (R04534, EC 2.3.1.85). Catalysed by fatty acid synthase, animal type: FASN.
15. (3R)-3-Hydroxydecanoyl-[acyl-carrier protein] <=> trans-Dec-2-enoyl-[acp]. (3R)-3-Hydroxydecanoyl-[acyl-carrier protein] <=> trans-Dec-2-enoyl-[acp] + H2O (R04535, EC 2.3.1.85, 4.2.1.-). Catalysed by fatty acid synthase, animal type: FASN; 3-hydroxyacyl-thioester dehydratase, animal type: HTD2.
16. trans-Dec-2-enoyl-[acp] <=> Decanoyl-[acp]. Decanoyl-[acp] + NADP+ <=> trans-Dec-2-enoyl-[acp] + NADPH + H+ (R04962, EC 2.3.1.85, 1.3.1.-). Catalysed by fatty acid synthase, animal type: FASN; mitochondrial enoyl-[acyl-carrier protein] reductase / trans-2-enoyl-CoA reductase: MECR.
17. Decanoyl-[acp] + Malonyl-[acyl-carrier protein] => 3-Oxododecanoyl-[acp]. Decanoyl-[acp] + Malonyl-[acyl-carrier protein] <=> 3-Oxododecanoyl-[acp] + CO2 + Acyl-carrier protein (R04963, EC 2.3.1.179, 2.3.1.85). Catalysed by fatty acid synthase, animal type: FASN; 3-oxoacyl-[acyl-carrier-protein] synthase II: OXSM.
18. 3-Oxododecanoyl-[acp] <=> (3R)-3-Hydroxydodecanoyl-[acyl-carrier protein]. (3R)-3-Hydroxydodecanoyl-[acyl-carrier protein] + NADP+ <=> 3-Oxododecanoyl-[acp] + NADPH + H+ (R04964, EC 2.3.1.85). Catalysed by fatty acid synthase, animal type: FASN.
19. (3R)-3-Hydroxydodecanoyl-[acyl-carrier protein] <=> trans-Dodec-2-enoyl-[acp]. (3R)-3-Hydroxydodecanoyl-[acyl-carrier protein] <=> trans-Dodec-2-enoyl-[acp] + H2O (R04965, EC 2.3.1.85, 4.2.1.-). Catalysed by fatty acid synthase, animal type: FASN; 3-hydroxyacyl-thioester dehydratase, animal type: HTD2.
20. trans-Dodec-2-enoyl-[acp] <=> Dodecanoyl-[acyl-carrier protein]. Dodecanoyl-[acyl-carrier protein] + NADP+ <=> trans-Dodec-2-enoyl-[acp] + NADPH + H+ (R04725, EC 2.3.1.85, 1.3.1.-). Catalysed by fatty acid synthase, animal type: FASN; mitochondrial enoyl-[acyl-carrier protein] reductase / trans-2-enoyl-CoA reductase: MECR.
21. Dodecanoyl-[acyl-carrier protein] + Malonyl-[acyl-carrier protein] => 3-Oxotetradecanoyl-[acp]. Dodecanoyl-[acyl-carrier protein] + Malonyl-[acyl-carrier protein] <=> 3-Oxotetradecanoyl-[acp] + CO2 + Acyl-carrier protein (R04726, EC 2.3.1.179, 2.3.1.85). Catalysed by fatty acid synthase, animal type: FASN; 3-oxoacyl-[acyl-carrier-protein] synthase II: OXSM.
22. 3-Oxotetradecanoyl-[acp] <=> (3R)-3-Hydroxytetradecanoyl-[acyl-carrier protein]. (3R)-3-Hydroxytetradecanoyl-[acyl-carrier protein] + NADP+ <=> 3-Oxotetradecanoyl-[acp] + NADPH + H+ (R04566, EC 2.3.1.85). Catalysed by fatty acid synthase, animal type: FASN.
23. (3R)-3-Hydroxytetradecanoyl-[acyl-carrier protein] <=> trans-Tetradec-2-enoyl-[acp]. (3R)-3-Hydroxytetradecanoyl-[acyl-carrier protein] <=> trans-Tetradec-2-enoyl-[acp] + H2O (R04568, EC 2.3.1.85, 4.2.1.-). Catalysed by fatty acid synthase, animal type: FASN; 3-hydroxyacyl-thioester dehydratase, animal type: HTD2.
24. trans-Tetradec-2-enoyl-[acp] <=> Tetradecanoyl-[acp]. Tetradecanoyl-[acp] + NADP+ <=> trans-Tetradec-2-enoyl-[acp] + NADPH + H+ (R04967, EC 2.3.1.85, 1.3.1.-). Catalysed by fatty acid synthase, animal type: FASN; mitochondrial enoyl-[acyl-carrier protein] reductase / trans-2-enoyl-CoA reductase: MECR.
25. Tetradecanoyl-[acp] + Malonyl-[acyl-carrier protein] => 3-Oxohexadecanoyl-[acp]. Tetradecanoyl-[acp] + Malonyl-[acyl-carrier protein] <=> 3-Oxohexadecanoyl-[acp] + CO2 + Acyl-carrier protein (R04968, EC 2.3.1.179, 2.3.1.85). Catalysed by fatty acid synthase, animal type: FASN; 3-oxoacyl-[acyl-carrier-protein] synthase II: OXSM.
26. 3-Oxohexadecanoyl-[acp] <=> (3R)-3-Hydroxypalmitoyl-[acyl-carrier protein]. (3R)-3-Hydroxypalmitoyl-[acyl-carrier protein] + NADP+ <=> 3-Oxohexadecanoyl-[acp] + NADPH + H+ (R04543, EC 2.3.1.85). Catalysed by fatty acid synthase, animal type: FASN.
27. (3R)-3-Hydroxypalmitoyl-[acyl-carrier protein] <=> trans-Hexadec-2-enoyl-[acp]. (3R)-3-Hydroxypalmitoyl-[acyl-carrier protein] <=> trans-Hexadec-2-enoyl-[acp] + H2O (R04544, EC 2.3.1.85, 4.2.1.-). Catalysed by fatty acid synthase, animal type: FASN; 3-hydroxyacyl-thioester dehydratase, animal type: HTD2.
28. trans-Hexadec-2-enoyl-[acp] <=> Hexadecanoyl-[acp]. Hexadecanoyl-[acp] + NADP+ <=> trans-Hexadec-2-enoyl-[acp] + NADPH + H+ (R04970, EC 2.3.1.85, 1.3.1.-). Catalysed by fatty acid synthase, animal type: FASN; mitochondrial enoyl-[acyl-carrier protein] reductase / trans-2-enoyl-CoA reductase: MECR.

Reaction sequence 2:
1. Acetyl-CoA <=> Malonyl-CoA. ATP + Acetyl-CoA + HCO3- <=> ADP + Orthophosphate + Malonyl-CoA (R00742, EC 6.4.1.2). Catalysed by acetyl-CoA carboxylase / biotin carboxylase 2: ACACB (138728129).
2. Malonyl-CoA => Malonyl-[acyl-carrier protein]. Malonyl-CoA + Acyl-carrier protein <=> CoA + Malonyl-[acyl-carrier protein] (R01626, EC 2.3.1.85). Catalysed by fatty acid synthase, animal type: FASN.
3. From the substrate of step 1: Acetyl-CoA => Acetyl-[acyl-carrier protein]. Acetyl-CoA + Acyl-carrier protein <=> CoA + Acetyl-[acyl-carrier protein] (R01624, EC 2.3.1.85). Catalysed by fatty acid synthase, animal type: FASN.
4. Acetyl-[acyl-carrier protein] + Malonyl-[acyl-carrier protein] => Acetoacetyl-[acp]. Reaction R04355 (FASN, OXSM), as in step 1 of reaction sequence 1.

Further reactions:
* Hexadecanoic acid => Palmitoyl-CoA. ATP + Hexadecanoic acid + CoA <=> AMP + Palmitoyl-CoA + Diphosphate (R01280, EC 6.2.1.3). Catalysed by long-chain-fatty-acid---CoA ligase: ACSL1 (138720090), ACSL5 (138723918), ACSL3 (138724839), ACSL4 (138726242), ACSL6 (138727191).
* Acyl-[acyl-carrier protein] + Malonyl-[acyl-carrier protein] => 3-Oxoacyl-[acyl-carrier protein]. Acyl-[acyl-carrier protein] + Malonyl-[acyl-carrier protein] <=> 3-Oxoacyl-[acyl-carrier protein] + CO2 + Acyl-carrier protein (R02768, EC 2.3.1.179). Catalysed by 3-oxoacyl-[acyl-carrier-protein] synthase II: OXSM.
* (3R)-3-Hydroxyacyl-[acyl-carrier protein] <=> trans-2,3-Dehydroacyl-[acyl-carrier protein]. (3R)-3-Hydroxyacyl-[acyl-carrier protein] <=> trans-2,3-Dehydroacyl-[acyl-carrier protein] + H2O (R10208, EC 4.2.1.-). Catalysed by 3-hydroxyacyl-thioester dehydratase, animal type: HTD2.
* trans-2,3-Dehydroacyl-[acyl-carrier protein] <=> Acyl-[acyl-carrier protein]. Acyl-[acyl-carrier protein] + NADP+ <=> trans-2,3-Dehydroacyl-[acyl-carrier protein] + NADPH + H+ (R01404, EC 1.3.1.-). Catalysed by fatty acid synthase, animal type: FASN; mitochondrial enoyl-[acyl-carrier protein] reductase / trans-2-enoyl-CoA reductase: MECR.
* Hexadecanoyl-[acp] + Malonyl-[acyl-carrier protein] => 3-Oxostearoyl-[acp]. Hexadecanoyl-[acp] + Malonyl-[acyl-carrier protein] <=> 3-Oxostearoyl-[acp] + Acyl-carrier protein + CO2 (R07762, EC 2.3.1.179). Catalysed by 3-oxoacyl-[acyl-carrier-protein] synthase II: OXSM.
* Tetradecanoyl-[acp] => Tetradecanoic acid. Tetradecanoyl-[acp] + H2O <=> Acyl-carrier protein + Tetradecanoic acid (R08159, EC 3.1.2.14). Catalysed by fatty acid synthase, animal type: FASN.
* Hexadecanoyl-[acp] => Hexadecanoic acid. Hexadecanoyl-[acp] + H2O <=> Acyl-carrier protein + Hexadecanoic acid (R01706, EC 2.3.1.85). Catalysed by fatty acid synthase, animal type: FASN.
* Malonyl-CoA + Acetyl-CoA => Long-chain fatty acid. Acetyl-CoA + n Malonyl-CoA + 2n NADPH + 2n H+ <=> Long-chain fatty acid + n CO2 + 2n NADP+ + (n+1) CoA + n H2O (R05188, EC 2.3.1.85). Catalysed by fatty acid synthase, animal type: FASN.
* Long-chain fatty acid => Long-chain acyl-CoA. ATP + Long-chain fatty acid + CoA <=> AMP + Diphosphate + Long-chain acyl-CoA (R00390, EC 6.2.1.3). Catalysed by long-chain-fatty-acid---CoA ligase: ACSL1, ACSL5, ACSL3, ACSL4, ACSL6.

The pathway described above: Fatty acid biosynthesis - Phaenicophaeus curvirostris (chestnut-breasted malkoha)
KEGG pathway pcur00061
Class: Metabolism > Lipid metabolism

Modules complete in this genome:
* beta-Oxidation, acyl-CoA synthesis (M00086)
* Fatty acid biosynthesis, elongation (M00083)
